Pinene, camphor and geraniol degradation - Thiohalobacter sp. COW1
KEGG pathway thic00907
Organism: Thiohalobacter sp. COW1 (Prokaryotes > Bacteria > other Gammaproteobacteria > Thiohalobacter)
The steps and any description are KEGG's general ones. This genome's genes are matched to them by orthology.
Only part of this genome's gene assignments is listed here.
Class: Metabolism > Metabolism of terpenoids and polyketides

Reactions
(2E)-5-Methylhexa-2,4-dienoyl-CoA => 3-Hydroxy-5-methylhex-4-enoyl-CoA. (2E)-5-Methylhexa-2,4-dienoyl-CoA + H2O <=> 3-Hydroxy-5-methylhex-4-enoyl-CoA (R08093, EC 4.2.1.17). Catalysed by 3-hydroxyacyl-CoA dehydrogenase / enoyl-CoA hydratase / 3-hydroxybutyryl-CoA epimerase: yfcX (TspCOW1_07980).
3-Hydroxy-5-methylhex-4-enoyl-CoA => 5-Methyl-3-oxo-4-hexenoyl-CoA. 3-Hydroxy-5-methylhex-4-enoyl-CoA + NAD+ <=> 5-Methyl-3-oxo-4-hexenoyl-CoA + NADH + H+ (R08094, EC 1.1.1.35). Catalysed by 3-hydroxyacyl-CoA dehydrogenase / enoyl-CoA hydratase / 3-hydroxybutyryl-CoA epimerase: yfcX.
cis-2-Methyl-5-isopropylhexa-2,5-dienoyl-CoA => 3-Hydroxy-2,6-dimethyl-5-methylene-heptanoyl-CoA. cis-2-Methyl-5-isopropylhexa-2,5-dienoyl-CoA + H2O <=> 3-Hydroxy-2,6-dimethyl-5-methylene-heptanoyl-CoA (R06411, EC 4.2.1.17). Catalysed by 3-hydroxyacyl-CoA dehydrogenase / enoyl-CoA hydratase / 3-hydroxybutyryl-CoA epimerase: yfcX.
trans-2-Methyl-5-isopropylhexa-2,5-dienoyl-CoA => 3-Hydroxy-2,6-dimethyl-5-methylene-heptanoyl-CoA. trans-2-Methyl-5-isopropylhexa-2,5-dienoyl-CoA + H2O <=> 3-Hydroxy-2,6-dimethyl-5-methylene-heptanoyl-CoA (R06412, EC 4.2.1.17). Catalysed by 3-hydroxyacyl-CoA dehydrogenase / enoyl-CoA hydratase / 3-hydroxybutyryl-CoA epimerase: yfcX.
